Organism: Methanotorris formicicus Mc-S-70. Proteins placed by automatic annotation (unreviewed entries).

Sub-pathway: N(1)-(5-phospho-D-ribosyl)glycinamide from 5-phospho-alpha-D-ribose 1-diphosphate
Step 1 of 2: amidophosphoribosyltransferase (EC 2.4.2.14). Genes: purF (MetfoDRAFT_1330, H1KZV6)
  5-phospho-beta-D-ribosylamine + L-glutamate + diphosphate = 5-phospho-alpha-D-ribose 1-diphosphate + L-glutamine + H2O [RHEA:14905]
Step 2 of 2: phosphoribosylamine--glycine ligase (EC 6.3.4.13). Genes: purD (MetfoDRAFT_0362, H1KX39)
  5-phospho-beta-D-ribosylamine + glycine + ATP = N(1)-(5-phospho-beta-D-ribosyl)glycinamide + ADP + phosphate + H(+) [RHEA:17453]

Sub-pathway: N(2)-formyl-N(1)-(5-phospho-D-ribosyl)glycinamide from N(1)-(5-phospho-D-ribosyl)glycinamide (formate route)
Step 1 of 1: phosphoribosylglycinamide formyltransferase 2 (EC 6.3.1.21). Genes: purT (MetfoDRAFT_1345, H1KZX1)
  N(1)-(5-phospho-beta-D-ribosyl)glycinamide + formate + ATP = N(2)-formyl-N(1)-(5-phospho-beta-D-ribosyl)glycinamide + ADP + phosphate + H(+) [RHEA:24829]

Sub-pathway: 5-amino-1-(5-phospho-D-ribosyl)imidazole from N(2)-formyl-N(1)-(5-phospho-D-ribosyl)glycinamide
Step 1 of 2: phosphoribosylformylglycinamidine synthase (EC 6.3.5.3). Genes: purS (MetfoDRAFT_0307, H1KWY4), purL (MetfoDRAFT_0970, H1KYU7)
  N(2)-formyl-N(1)-(5-phospho-beta-D-ribosyl)glycinamide + L-glutamine + ATP + H2O = 2-formamido-N(1)-(5-O-phospho-beta-D-ribosyl)acetamidine + L-glutamate + ADP + phosphate + H(+) [RHEA:17129]
Step 1 of 2: phosphoribosylformylglycinamidine synthase (EC 6.3.5.3); glutaminase (EC 3.5.1.2). Genes: purQ (MetfoDRAFT_1193, H1KZH0)
  N(2)-formyl-N(1)-(5-phospho-beta-D-ribosyl)glycinamide + L-glutamine + ATP + H2O = 2-formamido-N(1)-(5-O-phospho-beta-D-ribosyl)acetamidine + L-glutamate + ADP + phosphate + H(+) [RHEA:17129]
  L-glutamine + H2O = L-glutamate + NH4(+) [RHEA:15889]
Step 2 of 2: phosphoribosylformylglycinamidine cyclo-ligase (EC 6.3.3.1). Genes: purM (MetfoDRAFT_1724, H1L100)
  2-formamido-N(1)-(5-O-phospho-beta-D-ribosyl)acetamidine + ATP = 5-amino-1-(5-phospho-beta-D-ribosyl)imidazole + ADP + phosphate + H(+) [RHEA:23032]

Sub-pathway: 5-amino-1-(5-phospho-D-ribosyl)imidazole-4-carboxylate from 5-amino-1-(5-phospho-D-ribosyl)imidazole (N5-CAIR route)
Step 2 of 2: 5-(carboxyamino)imidazole ribonucleotide mutase (EC 5.4.99.18). Genes: purE (MetfoDRAFT_0037, H1KW64)
  5-carboxyamino-1-(5-phospho-D-ribosyl)imidazole + H(+) = 5-amino-1-(5-phospho-D-ribosyl)imidazole-4-carboxylate [RHEA:13193]

Sub-pathway: 5-amino-1-(5-phospho-D-ribosyl)imidazole-4-carboxamide from 5-amino-1-(5-phospho-D-ribosyl)imidazole-4-carboxylate
Step 1 of 2: phosphoribosylaminoimidazolesuccinocarboxamide synthase (EC 6.3.2.6). Genes: purC (MetfoDRAFT_0308, H1KWY5)
  5-amino-1-(5-phospho-D-ribosyl)imidazole-4-carboxylate + L-aspartate + ATP = (2S)-2-[5-amino-1-(5-phospho-beta-D-ribosyl)imidazole-4-carboxamido]succinate + ADP + phosphate + 2 H(+) [RHEA:22628]
Step 2 of 2: adenylosuccinate lyase (EC 4.3.2.2). Genes: MetfoDRAFT_0369 (H1KX46)
  N(6)-(1,2-dicarboxyethyl)-AMP = fumarate + AMP [RHEA:16853]
  (2S)-2-[5-amino-1-(5-phospho-beta-D-ribosyl)imidazole-4-carboxamido]succinate = 5-amino-1-(5-phospho-beta-D-ribosyl)imidazole-4-carboxamide + fumarate [RHEA:23920]

Sub-pathway: 5-formamido-1-(5-phospho-D-ribosyl)imidazole-4-carboxamide from 5-amino-1-(5-phospho-D-ribosyl)imidazole-4-carboxamide (formate route)
Step 1 of 1: formate--phosphoribosylaminoimidazolecarboxamide ligase (EC 6.3.4.23). Genes: purP (MetfoDRAFT_0698, H1KY25)
  5-amino-1-(5-phospho-beta-D-ribosyl)imidazole-4-carboxamide + formate + ATP = 5-formamido-1-(5-phospho-D-ribosyl)imidazole-4-carboxamide + ADP + phosphate [RHEA:24836]

Sub-pathway: IMP from 5-formamido-1-(5-phospho-D-ribosyl)imidazole-4-carboxamide
Step 1 of 1: IMP cyclohydrolase (EC 3.5.4.10). Genes: purO (MetfoDRAFT_1250, H1KZM7)
  IMP + H2O = 5-formamido-1-(5-phospho-D-ribosyl)imidazole-4-carboxamide [RHEA:18445]

Pathway: IMP biosynthesis via de novo pathway (purine metabolism) in Methanotorris formicicus Mc-S-70.
